DUMP biosynthesis in Corallococcus interemptor

Class: Pyrimidine metabolism. Proteins placed by automatic annotation (unreviewed entries).

Sub-pathway: dUMP from dCTP (dUTP route)
Step 2 of 2: dUTP diphosphatase (EC 3.6.1.23). Genes: dut (D7X96_19425, A0A3A8QFD4)
  dUTP + H2O = dUMP + diphosphate + H(+) [RHEA:10248]
